7-cyano-7-deazaguanine biosynthesis in Mobilicoccus pelagius NBRC 104925

Class: Purine metabolism. Proteins placed by automatic annotation (unreviewed entries).

Member: 6-carboxytetrahydropterin synthase (EC 4.1.2.50). Genes: MOPEL_011_00310 (H5UNZ1)
  7,8-dihydroneopterin 3'-triphosphate + H2O = 6-carboxy-5,6,7,8-tetrahydropterin + triphosphate + acetaldehyde + 2 H(+) [RHEA:27966]
